FMN biosynthesis in Marinospirillum celere

Class: Cofactor biosynthesis. Proteins placed by automatic annotation (unreviewed entries).

Sub-pathway: FMN from riboflavin (ATP route)
Step 1 of 1: riboflavin kinase (EC 2.7.1.26); FAD synthase (EC 2.7.7.2). Genes: SAMN05660443_2047 (A0A1I1HW04)
  riboflavin + ATP = FMN + ADP + H(+) [RHEA:14357]
  FMN + ATP + H(+) = FAD + diphosphate [RHEA:17237]
